Organism: Neoasaia chiangmaiensis. Proteins placed by automatic annotation (unreviewed entries).

Sub-pathway: S-adenosylmethioninamine from S-adenosyl-L-methionine
Step 1 of 1: adenosylmethionine decarboxylase (EC 4.1.1.50). Genes: speH (A0U93_07420, A0A1U9KPQ7)
  S-adenosyl-L-methionine + H(+) = S-adenosyl 3-(methylsulfanyl)propylamine + CO2 [RHEA:15981]

Pathway: S-adenosylmethioninamine biosynthesis (amine and polyamine biosynthesis) in Neoasaia chiangmaiensis.
